One subsystem of AGORA2 Candidatus Soleaferrea massiliensis AP7, a genome-scale metabolic model of Candidatus Soleaferrea massiliensis AP7, version 2.01: 7 reactions and 3 genes.

1. DCMP Deaminase, EC 3.5.4.12
   dCMP + H2O + H+ <=> dUMP + Ammonium  (cytosol)
   Genes: BN348_RS05825
   Rhea 22927; KEGG R01663; MetaNetX MNXR97185

2. 5-Nucleotidase (dUMP), EC 3.1.3.5, 3.1.3.89
   dUMP + H2O => Deoxyuridine + phosphate  (cytosol)
   Genes: BN348_RS05390
   Rhea 29358; KEGG R02102; MetaNetX MNXR102028

3. DUTP Diphosphatase, EC 3.6.1.-, 3.6.1.23, 3.6.1.9
   dUTP + H2O => dUMP + H+ + Diphosphate  (cytosol)
   Genes: BN348_RS00610
   Rhea 10251; KEGG R02100; MetaNetX MNXR97822

4. 5-Nucleotidase (UMP), EC 3.1.3.5
   H2O + UMP => phosphate + Uridine  (cytosol)
   Genes: BN348_RS05390
   Rhea 29362; KEGG R00963; MetaNetX MNXR102032

5. 5-Nucleotidase (dCMP), EC 3.1.3.5, 3.1.3.89
   dCMP + H2O => Deoxycytidine + phosphate  (cytosol)
   Genes: BN348_RS05390
   Rhea 29366; KEGG R01664; MetaNetX MNXR102033

6. 5-Nucleotidase (CMP), EC 3.1.3.5, 3.1.3.91
   CMP + H2O => Cytidine + phosphate  (cytosol)
   Genes: BN348_RS05390
   Rhea 29370; KEGG R00511; MetaNetX MNXR102034

7. 5-Nucleotidase (dTMP), EC 3.1.3.35, 3.1.3.5, 3.1.3.89
   dTMP + H2O => phosphate + Thymidine  (cytosol)
   Genes: BN348_RS05390
   Rhea 11083; KEGG R01569; MetaNetX MNXR102035

Genes: BN348_RS05825, BN348_RS00610, BN348_RS05390

Subsystem: Pyrimidine catabolism